Coenzymes and prosthetic groups in Geobacillus thermoleovorans KCTC 3570
Subsystem of EMBL GEMs Geobacillus thermoleovorans KCTC 3570, a genome-scale metabolic model of Geobacillus thermoleovorans KCTC 3570. It holds 5 reactions and 4 genes.
The model file names no subsystems; reactions are grouped by the subsystem or pathway that their identifiers have in BiGG, VMH, KEGG or MetaCyc, so a group may be only a fragment of its pathway.

reaction | equation | compartment | EC | gene rule | PMID
AHMMPS_1: 4 amino 5 hydroxymethyl 2 methylpyrimidine synthetase | 5-amino-1-(5-phospho-D-ribosyl)imidazole + H2O => 4-Amino-5-hydroxymethyl-2-methylpyrimidine + Glycolaldehyde + 0.5 O2 + Phosphate | cytosol | - | thiC | -
BTS_1: Biotin synthase | Dethiobiotin + 2 Sulfur => Biotin + H+ + Hydrogen sulfide | cytosol | 2.8.1.6 | bioB | -
UPP3MT_2: Uroporphyrinogen methyltransferase | 2 S-Adenosyl-L-methionine + Uroporphyrinogen III => 2 S-Adenosyl-L-homocysteine + 2 H+ + Dihydrosirohydrochlorin | cytosol | 2.1.1.107 | cobA or cobA | -
SHCHD2_1: Sirohydrochlorin dehydrogenase  NAD | Nicotinamide adenine dinucleotide + Dihydrosirohydrochlorin => H+ + Nicotinamide adenine dinucleotide - reduced + Sirohydrochlorin | cytosol | 1.3.1.76 | - | -
SHCHF_2: Sirohydrochlorin ferrochetalase | Fe2+ + Sirohydrochlorin => 2 H+ + Siroheme | cytosol | 4.99.1.4 | GT3570_RS02035 | -